A KEGG organism pathway
Organism: Aggregatimonas sangjinii (Prokaryotes > Bacteria > Bacteroidota > Aggregatimonas)
Projected from a reference pathway through KEGG orthologs, so not all of it need apply to this organism.

## Reaction sequence 1
Step 1: Sulfate <=> Adenylyl sulfate. ATP + Sulfate <=> Diphosphate + Adenylyl sulfate (R00529, EC 2.7.7.4). Catalysed by sulfate adenylyltransferase subunit 1: FGM00_01130, FGM00_02155; sulfate adenylyltransferase subunit 2: FGM00_01135, cysD (FGM00_02150).
Step 2: Adenylyl sulfate => 3'-Phosphoadenylyl sulfate. ATP + Adenylyl sulfate <=> ADP + 3'-Phosphoadenylyl sulfate (R00509, EC 2.7.1.25). Catalysed by adenylylsulfate kinase: cysC (FGM00_01140).
Step 3: 3'-Phosphoadenylyl sulfate => Sulfite. Thioredoxin + 3'-Phosphoadenylyl sulfate <=> Thioredoxin disulfide + Sulfite + Adenosine 3',5'-bisphosphate (R02021, EC 1.8.4.8). Catalysed by phosphoadenosine phosphosulfate reductase: FGM00_02145.
Step 4: Sulfite <=> Hydrogen sulfide. Hydrogen sulfide + 6 Oxidized ferredoxin + 3 H2O <=> Sulfite + 6 Reduced ferredoxin + 6 H+ (R00859, EC 1.8.7.1). Catalysed by sulfite reductase (ferredoxin): FGM00_02160.

## Further reactions
* L-Serine => O-Acetyl-L-serine. L-Serine + Acetyl-CoA <=> O-Acetyl-L-serine + CoA (R00586, EC 2.3.1.30). Catalysed by serine O-acetyltransferase: FGM00_08195, FGM00_16615.
* 3'-Phosphoadenylyl sulfate => Adenylyl sulfate. 3'-Phosphoadenylyl sulfate + H2O <=> Adenylyl sulfate + Orthophosphate (R00508, EC 3.1.3.7). Catalysed by 3'(2'), 5'-bisphosphate nucleotidase: cysQ (FGM00_01150); bifunctional oligoribonuclease and PAP phosphatase NrnA: FGM00_10345.
* O-Succinyl-L-homoserine + Hydrogen sulfide => Succinate + L-Homocysteine. O-Succinyl-L-homoserine + Hydrogen sulfide <=> L-Homocysteine + Succinate (R01288, EC 2.5.1.-). Catalysed by O-succinylhomoserine sulfhydrylase: FGM00_02075.

Name of this pathway: Sulfur metabolism - Aggregatimonas sangjinii
KEGG pathway asag00920
Class: Metabolism > Energy metabolism

## Modules complete in this genome
* Assimilatory sulfate reduction, sulfate => H2S (M00176)
